Organism: Triticum turgidum
Source: MapMan bin assignment (PLAZA 5.0)

Synthetase (2):
TRITD1Av1G043220, TRITD1Bv1G056220

Bifunctional synthetase and hydrolase (3):
TRITD2Av1G055910, TRITD2Bv1G066930, TRITD5Bv1G126820

Hydrolase (2):
TRITD4Bv1G103790, TRITD4Av1G076780

MapMan bin: Multi-process regulation > ppGpp (hyperphosphorylated guanylate) signalling
Identifier: 27.13
Parent bin: Multi-process regulation
Child terms with annotated genes: Multi-process regulation > ppGpp (hyperphosphorylated guanylate) signalling > ppGpp synthetase (CRSH) (2); Multi-process regulation > ppGpp (hyperphosphorylated guanylate) signalling > bifunctional ppGpp synthetase and hydrolase (RSH) (3); Multi-process regulation > ppGpp (hyperphosphorylated guanylate) signalling > ppGpp hydrolase (RSH1) (2)
